Pentose and glucuronate interconversion in Actinobaculum suis

Class: Carbohydrate metabolism. Proteins placed by automatic annotation (unreviewed entries).

Member: glucuronate isomerase (EC 5.3.1.12). Genes: SAMN05421878_11913 (A0A1G7EL23)
  D-glucuronate = D-fructuronate [RHEA:13049]
Member: mannonate dehydratase (EC 4.2.1.8). Genes: uxuA (SAMN05421878_10647, A0A0K9EV32)
  D-mannonate = 2-dehydro-3-deoxy-D-gluconate + H2O [RHEA:20097]
